TRNA-queuosine biosynthesis in Litorivita pollutaquae

Class: tRNA modification. Proteins placed by automatic annotation (unreviewed entries).

Member: tRNA-guanosine(34) preQ1 transglycosylase (EC 2.4.2.29). Genes: tgt (DI396_00100, A0A2V4MV69)
  7-aminomethyl-7-carbaguanine + guanosine(34) in tRNA = 7-aminomethyl-7-carbaguanosine(34) in tRNA + guanine [RHEA:24104]
Member: S-adenosylmethionine:tRNA ribosyltransferase-isomerase (EC 2.4.99.17). Genes: queA (DI396_00745, A0A2V4MVK1)
  7-aminomethyl-7-carbaguanosine(34) in tRNA + S-adenosyl-L-methionine = epoxyqueuosine(34) in tRNA + adenine + L-methionine + 2 H(+) [RHEA:32155]
Member: epoxyqueuosine reductase (EC 1.17.99.6). Genes: queG (DI396_11010, A0A2V4MY94)
  epoxyqueuosine(34) in tRNA + AH2 = queuosine(34) in tRNA + A + H2O [RHEA:32159]
